# Valine, leucine and isoleucine biosynthesis - Intrasporangium calvum
KEGG pathway ica00290
Organism: Intrasporangium calvum (Prokaryotes > Bacteria > Actinomycetota > Intrasporangium)
Derived from the reference map by orthology, which does not show that the pathway is active here.
Only part of this genome's gene assignments is listed here.
Class: Metabolism > Amino acid metabolism

## Valine/isoleucine biosynthesis, pyruvate => valine / 2-oxobutanoate => isoleucine (module M00019, complete in this genome)
1. Pyruvate => (S)-2-Acetolactate. (S)-2-Acetolactate + CO2 <=> 2 Pyruvate (R00226, EC 2.2.1.6). Catalysed by acetolactate synthase I/II/III large subunit: Intca_2043, Intca_2363; acetolactate synthase I/III small subunit: Intca_2362.
2. (S)-2-Acetolactate <=> 3-Hydroxy-3-methyl-2-oxobutanoic acid (R05071, EC 1.1.1.86). Catalysed by ketol-acid reductoisomerase: Intca_2361.
3. 3-Hydroxy-3-methyl-2-oxobutanoic acid <=> (R)-2,3-Dihydroxy-3-methylbutanoate. (R)-2,3-Dihydroxy-3-methylbutanoate + NADP+ <=> 3-Hydroxy-3-methyl-2-oxobutanoic acid + NADPH + H+ (R04440, EC 1.1.1.86). Catalysed by ketol-acid reductoisomerase: Intca_2361.
Alternative to steps 2-3: (S)-2-Acetolactate => (R)-2,3-Dihydroxy-3-methylbutanoate. (R)-2,3-Dihydroxy-3-methylbutanoate + NADP+ <=> (S)-2-Acetolactate + NADPH + H+ (R04439, EC 1.1.1.86). Catalysed by ketol-acid reductoisomerase: Intca_2361.
4. (R)-2,3-Dihydroxy-3-methylbutanoate => 3-Methyl-2-oxobutanoic acid. (R)-2,3-Dihydroxy-3-methylbutanoate <=> 3-Methyl-2-oxobutanoic acid + H2O (R04441, EC 4.2.1.9). Catalysed by dihydroxy-acid dehydratase: Intca_2365.
5. 3-Methyl-2-oxobutanoic acid => L-Valine. L-Valine + 2-Oxoglutarate <=> 3-Methyl-2-oxobutanoic acid + L-Glutamate (R01214, EC 2.6.1.42). Catalysed by branched-chain amino acid aminotransferase: Intca_1895, Intca_2355.
6. New starting compound: 2-Oxobutanoate => (S)-2-Aceto-2-hydroxybutanoate. Pyruvate + 2-Oxobutanoate <=> (S)-2-Aceto-2-hydroxybutanoate + CO2 (R08648, EC 2.2.1.6). Catalysed by acetolactate synthase I/II/III large subunit: Intca_2043, Intca_2363; acetolactate synthase I/III small subunit: Intca_2362.
7. (S)-2-Aceto-2-hydroxybutanoate <=> (R)-3-Hydroxy-3-methyl-2-oxopentanoate (R05069, EC 1.1.1.86). Catalysed by ketol-acid reductoisomerase: Intca_2361.
8. (R)-3-Hydroxy-3-methyl-2-oxopentanoate <=> (R)-2,3-Dihydroxy-3-methylpentanoate. (R)-2,3-Dihydroxy-3-methylpentanoate + NADP+ <=> (R)-3-Hydroxy-3-methyl-2-oxopentanoate + NADPH + H+ (R05068, EC 1.1.1.86). Catalysed by ketol-acid reductoisomerase: Intca_2361.
9. (R)-2,3-Dihydroxy-3-methylpentanoate => (S)-3-Methyl-2-oxopentanoic acid. (R)-2,3-Dihydroxy-3-methylpentanoate <=> (S)-3-Methyl-2-oxopentanoic acid + H2O (R05070, EC 4.2.1.9). Catalysed by dihydroxy-acid dehydratase: Intca_2365.
10. (S)-3-Methyl-2-oxopentanoic acid => L-Isoleucine. L-Isoleucine + 2-Oxoglutarate <=> (S)-3-Methyl-2-oxopentanoic acid + L-Glutamate (R02199, EC 2.6.1.42). Catalysed by branched-chain amino acid aminotransferase: Intca_1895, Intca_2355.

## Leucine biosynthesis, 2-oxoisovalerate => 2-oxoisocaproate (module M00432, complete in this genome)
1. 3-Methyl-2-oxobutanoic acid + Acetyl-CoA => alpha-Isopropylmalate. alpha-Isopropylmalate + CoA <=> Acetyl-CoA + 3-Methyl-2-oxobutanoic acid + H2O (R01213, EC 2.3.3.13). Catalysed by 2-isopropylmalate synthase: Intca_2131, Intca_2347.
2. alpha-Isopropylmalate <=> (2R,3S)-3-Isopropylmalate. alpha-Isopropylmalate <=> 2-Isopropylmaleate + H2O (R03968, EC 4.2.1.33). Catalysed by 3-isopropylmalate/(R)-2-methylmalate dehydratase large subunit: Intca_2331; 3-isopropylmalate/(R)-2-methylmalate dehydratase small subunit: Intca_2330. Then: (2R,3S)-3-Isopropylmalate <=> 2-Isopropylmaleate + H2O (R04001, EC 4.2.1.33). Catalysed by 3-isopropylmalate/(R)-2-methylmalate dehydratase large subunit: Intca_2331; 3-isopropylmalate/(R)-2-methylmalate dehydratase small subunit: Intca_2330.
3. (2R,3S)-3-Isopropylmalate => 4-Methyl-2-oxopentanoate. (2R,3S)-3-Isopropylmalate + NAD+ <=> (2S)-2-Isopropyl-3-oxosuccinate + NADH + H+ (R04426, EC 1.1.1.85). Catalysed by 3-isopropylmalate dehydrogenase: Intca_2356. Then: 4-Methyl-2-oxopentanoate + CO2 <=> (2S)-2-Isopropyl-3-oxosuccinate (R01652). Non-enzymatic.

## Isoleucine biosynthesis, pyruvate => 2-oxobutanoate (module M00535, partly present)
1. Pyruvate => (R)-2-Methylmalate. Reaction R07399.
2. (R)-2-Methylmalate => 2-Methylmaleate. (R)-2-Methylmalate <=> 2-Methylmaleate + H2O (R03896, EC 4.2.1.35). Catalysed by 3-isopropylmalate/(R)-2-methylmalate dehydratase large subunit: Intca_2331; 3-isopropylmalate/(R)-2-methylmalate dehydratase small subunit: Intca_2330.
3. 2-Methylmaleate => D-erythro-3-Methylmalate. 2-Methylmaleate + H2O <=> D-erythro-3-Methylmalate (R03898, EC 4.2.1.35). Catalysed by 3-isopropylmalate/(R)-2-methylmalate dehydratase large subunit: Intca_2331; 3-isopropylmalate/(R)-2-methylmalate dehydratase small subunit: Intca_2330.
4. D-erythro-3-Methylmalate => 2-Oxobutanoate. 2-Oxobutanoate + CO2 + NADH + H+ <=> D-erythro-3-Methylmalate + NAD+ (R00994, EC 1.1.1.85). Catalysed by 3-isopropylmalate dehydrogenase: Intca_2356.

## Further reactions
L-Threonine => 2-Oxobutanoate. L-Threonine <=> 2-Oxobutanoate + Ammonia (R00996, EC 4.3.1.19). Catalysed by threonine dehydratase: Intca_3196, Intca_3574.
3-Methyl-2-oxobutanoic acid <=> L-Valine. L-Valine + Pyruvate <=> 3-Methyl-2-oxobutanoic acid + L-Alanine (R01215, EC 2.6.1.66). Catalysed by alanine-synthesizing transaminase: Intca_3322.
L-Leucine <=> 4-Methyl-2-oxopentanoate. L-Leucine + 2-Oxoglutarate <=> 4-Methyl-2-oxopentanoate + L-Glutamate (R01090, EC 2.6.1.42). Catalysed by branched-chain amino acid aminotransferase: Intca_1895, Intca_2355.

## Modules complete in this genome
Valine/isoleucine biosynthesis, pyruvate => valine / 2-oxobutanoate => isoleucine (M00019)
Isoleucine biosynthesis, threonine => 2-oxobutanoate => isoleucine (M00570)
Leucine biosynthesis, 2-oxoisovalerate => 2-oxoisocaproate (M00432)
